Regulon: orange1.1g027472m.g targets (part 2 of 2)
Species: Citrus sinensis
Database: PlantRegMap
Method: promoter scan with the factor's binding motif, no further support

Genes with the motif in their promoter, continued:
orange1.1g017318m.g, orange1.1g007775m.g, orange1.1g029683m.g, orange1.1g044005m.g, orange1.1g008879m.g, orange1.1g025363m.g, orange1.1g040084m.g, orange1.1g004862m.g, orange1.1g045938m.g, orange1.1g023079m.g, orange1.1g024089m.g, orange1.1g039966m.g, orange1.1g045745m.g, orange1.1g028875m.g, orange1.1g040756m.g, orange1.1g025410m.g, orange1.1g019824m.g, orange1.1g007383m.g, orange1.1g033411m.g, orange1.1g037451m.g, orange1.1g046596m.g, orange1.1g048555m.g, orange1.1g038159m.g, orange1.1g022684m.g, orange1.1g041686m.g,
orange1.1g013717m.g, orange1.1g047911m.g, orange1.1g028071m.g, orange1.1g013591m.g, orange1.1g002470m.g, orange1.1g035434m.g, orange1.1g044617m.g, orange1.1g014007m.g, orange1.1g035101m.g, orange1.1g006744m.g, orange1.1g034598m.g, orange1.1g040173m.g, orange1.1g009986m.g, orange1.1g038518m.g, orange1.1g021422m.g, orange1.1g027703m.g, orange1.1g048439m.g, orange1.1g011352m.g, orange1.1g037241m.g, orange1.1g005982m.g, orange1.1g043444m.g, orange1.1g030031m.g, orange1.1g041378m.g, orange1.1g046343m.g, orange1.1g005932m.g,
orange1.1g019546m.g, orange1.1g004845m.g, orange1.1g026219m.g, orange1.1g044808m.g, orange1.1g002713m.g, orange1.1g037410m.g, orange1.1g000329m.g, orange1.1g028393m.g, orange1.1g017571m.g, orange1.1g041111m.g, orange1.1g002728m.g, orange1.1g025454m.g, orange1.1g029736m.g, orange1.1g002110m.g, orange1.1g033649m.g, orange1.1g020467m.g, orange1.1g022755m.g, orange1.1g035583m.g, orange1.1g035641m.g, orange1.1g039216m.g, orange1.1g043753m.g, orange1.1g004949m.g, orange1.1g016178m.g, orange1.1g029076m.g, orange1.1g004041m.g,
orange1.1g016134m.g, orange1.1g033018m.g, orange1.1g012292m.g, orange1.1g016205m.g, orange1.1g046285m.g, orange1.1g042695m.g, orange1.1g025475m.g, orange1.1g021475m.g, orange1.1g001195m.g, orange1.1g039221m.g, orange1.1g048162m.g, orange1.1g045447m.g, orange1.1g030088m.g, orange1.1g035781m.g, orange1.1g032404m.g, orange1.1g000306m.g, orange1.1g008916m.g, orange1.1g019889m.g, orange1.1g044301m.g, orange1.1g047397m.g, orange1.1g020275m.g, orange1.1g032280m.g, orange1.1g040255m.g, orange1.1g037960m.g, orange1.1g046120m.g,
orange1.1g027605m.g, orange1.1g038295m.g, orange1.1g040390m.g, orange1.1g023355m.g, orange1.1g002109m.g, orange1.1g006165m.g, orange1.1g048571m.g, orange1.1g028705m.g, orange1.1g047168m.g, orange1.1g043029m.g, orange1.1g023171m.g, orange1.1g048382m.g, orange1.1g038918m.g, orange1.1g036061m.g, orange1.1g002290m.g, orange1.1g036649m.g, orange1.1g046077m.g, orange1.1g037814m.g, orange1.1g027645m.g, orange1.1g006641m.g, orange1.1g040327m.g, orange1.1g017402m.g, orange1.1g037282m.g, orange1.1g001156m.g, orange1.1g038874m.g,
orange1.1g013039m.g, orange1.1g042680m.g, orange1.1g031226m.g, orange1.1g021603m.g, orange1.1g046691m.g, orange1.1g005119m.g, orange1.1g035291m.g, orange1.1g037700m.g, orange1.1g038325m.g, orange1.1g037749m.g, orange1.1g041707m.g, orange1.1g036530m.g, orange1.1g026846m.g, orange1.1g041604m.g, orange1.1g014516m.g, orange1.1g006508m.g, orange1.1g017810m.g, orange1.1g014195m.g, orange1.1g040917m.g, orange1.1g037576m.g, orange1.1g014809m.g, orange1.1g043032m.g, orange1.1g022606m.g, orange1.1g046517m.g, orange1.1g046095m.g,
orange1.1g042344m.g, orange1.1g015181m.g, orange1.1g040744m.g, orange1.1g038826m.g, orange1.1g004959m.g, orange1.1g034927m.g, orange1.1g036568m.g, orange1.1g040195m.g, orange1.1g022833m.g, orange1.1g045599m.g, orange1.1g038672m.g, orange1.1g036462m.g, orange1.1g037583m.g, orange1.1g008714m.g, orange1.1g034651m.g, orange1.1g012466m.g, orange1.1g021866m.g, orange1.1g048299m.g, orange1.1g005652m.g, orange1.1g018596m.g, orange1.1g030274m.g, orange1.1g043147m.g, orange1.1g045383m.g, orange1.1g040937m.g, orange1.1g011702m.g,
orange1.1g010253m.g, orange1.1g034351m.g, orange1.1g042146m.g, orange1.1g026721m.g, orange1.1g010198m.g, orange1.1g001974m.g, orange1.1g034107m.g, orange1.1g022661m.g, orange1.1g040900m.g, orange1.1g008225m.g, orange1.1g026096m.g, orange1.1g021623m.g, orange1.1g037688m.g, orange1.1g030422m.g, orange1.1g005854m.g, orange1.1g040687m.g, orange1.1g012309m.g, orange1.1g040319m.g, orange1.1g004889m.g, orange1.1g045229m.g, orange1.1g019324m.g, orange1.1g047349m.g, orange1.1g041618m.g, orange1.1g009347m.g, orange1.1g017225m.g,
orange1.1g006187m.g, orange1.1g043392m.g, orange1.1g043492m.g, orange1.1g009379m.g, orange1.1g018238m.g, orange1.1g021283m.g, orange1.1g040198m.g, orange1.1g039295m.g, orange1.1g045905m.g, orange1.1g047194m.g, orange1.1g047852m.g, orange1.1g007982m.g, orange1.1g041282m.g, orange1.1g021907m.g, orange1.1g038692m.g, orange1.1g031189m.g, orange1.1g004702m.g, orange1.1g015550m.g, orange1.1g045444m.g, orange1.1g008815m.g, orange1.1g018028m.g, orange1.1g034960m.g, orange1.1g048680m.g, orange1.1g027379m.g, orange1.1g043847m.g,
orange1.1g045910m.g, orange1.1g042043m.g, orange1.1g037008m.g, orange1.1g045418m.g, orange1.1g048489m.g, orange1.1g027950m.g, orange1.1g005700m.g, orange1.1g019258m.g, orange1.1g034910m.g, orange1.1g042286m.g, orange1.1g015210m.g, orange1.1g046997m.g, orange1.1g040022m.g, orange1.1g019820m.g, orange1.1g044627m.g, orange1.1g032647m.g, orange1.1g010051m.g, orange1.1g041417m.g, orange1.1g018021m.g, orange1.1g010437m.g, orange1.1g045712m.g, orange1.1g041622m.g, orange1.1g002204m.g, orange1.1g038409m.g, orange1.1g023342m.g,
orange1.1g032103m.g, orange1.1g026648m.g, orange1.1g044923m.g, orange1.1g025187m.g, orange1.1g042847m.g, orange1.1g028432m.g, orange1.1g016598m.g, orange1.1g018749m.g, orange1.1g012147m.g, orange1.1g009470m.g, orange1.1g036031m.g, orange1.1g039683m.g, orange1.1g036465m.g, orange1.1g041747m.g, orange1.1g010456m.g, orange1.1g024893m.g, orange1.1g035867m.g, orange1.1g031340m.g, orange1.1g034254m.g, orange1.1g007588m.g, orange1.1g004656m.g, orange1.1g043366m.g, orange1.1g007312m.g, orange1.1g047363m.g, orange1.1g016235m.g,
orange1.1g048396m.g, orange1.1g009051m.g, orange1.1g037584m.g, orange1.1g043177m.g, orange1.1g044057m.g, orange1.1g035114m.g, orange1.1g044926m.g, orange1.1g000699m.g, orange1.1g016967m.g, orange1.1g045723m.g, orange1.1g019903m.g, orange1.1g037301m.g, orange1.1g040221m.g, orange1.1g034711m.g, orange1.1g039708m.g, orange1.1g006077m.g, orange1.1g033980m.g, orange1.1g006614m.g, orange1.1g005325m.g, orange1.1g026272m.g, orange1.1g020231m.g, orange1.1g032694m.g, orange1.1g048733m.g, orange1.1g004839m.g, orange1.1g037894m.g,
orange1.1g032872m.g, orange1.1g043122m.g, orange1.1g029549m.g, orange1.1g025213m.g, orange1.1g016591m.g, orange1.1g040810m.g, orange1.1g040951m.g, orange1.1g044973m.g, orange1.1g048614m.g, orange1.1g015627m.g, orange1.1g025319m.g, orange1.1g043843m.g, orange1.1g023658m.g, orange1.1g043735m.g, orange1.1g002941m.g, orange1.1g024190m.g, orange1.1g001264m.g, orange1.1g042805m.g, orange1.1g017448m.g, orange1.1g027044m.g, orange1.1g040119m.g, orange1.1g045255m.g, orange1.1g018007m.g, orange1.1g029091m.g, orange1.1g048426m.g,
orange1.1g034002m.g, orange1.1g045926m.g, orange1.1g014471m.g, orange1.1g018130m.g, orange1.1g001249m.g, orange1.1g044508m.g, orange1.1g048564m.g, orange1.1g030916m.g, orange1.1g040204m.g, orange1.1g030553m.g, orange1.1g010403m.g, orange1.1g043736m.g, orange1.1g037152m.g, orange1.1g003517m.g, orange1.1g007220m.g, orange1.1g029545m.g, orange1.1g042976m.g, orange1.1g038352m.g, orange1.1g011199m.g, orange1.1g032720m.g, orange1.1g048274m.g, orange1.1g037238m.g, orange1.1g010127m.g, orange1.1g024132m.g, orange1.1g044922m.g,
orange1.1g039245m.g, orange1.1g038362m.g, orange1.1g039674m.g, orange1.1g018422m.g, orange1.1g043777m.g, orange1.1g018906m.g, orange1.1g044367m.g, orange1.1g023322m.g, orange1.1g038722m.g, orange1.1g025524m.g, orange1.1g032847m.g, orange1.1g048823m.g, orange1.1g023978m.g, orange1.1g004266m.g, orange1.1g046311m.g, orange1.1g040308m.g, orange1.1g012119m.g, orange1.1g046052m.g, orange1.1g035871m.g, orange1.1g042931m.g, orange1.1g032443m.g, orange1.1g039803m.g, orange1.1g026603m.g, orange1.1g010906m.g, orange1.1g045265m.g,
orange1.1g018623m.g, orange1.1g048388m.g, orange1.1g034153m.g, orange1.1g042520m.g, orange1.1g047055m.g, orange1.1g031377m.g, orange1.1g031037m.g, orange1.1g035720m.g, orange1.1g005716m.g, orange1.1g037432m.g, orange1.1g026337m.g, orange1.1g012370m.g, orange1.1g045438m.g, orange1.1g016631m.g, orange1.1g048725m.g, orange1.1g041904m.g, orange1.1g039534m.g, orange1.1g033206m.g, orange1.1g035837m.g, orange1.1g006642m.g, orange1.1g038576m.g, orange1.1g038180m.g, orange1.1g040039m.g, orange1.1g004938m.g, orange1.1g010349m.g,
orange1.1g015917m.g, orange1.1g035342m.g, orange1.1g038704m.g, orange1.1g036112m.g, orange1.1g043568m.g, orange1.1g003415m.g, orange1.1g041607m.g, orange1.1g021869m.g, orange1.1g045014m.g, orange1.1g048811m.g, orange1.1g032721m.g, orange1.1g030986m.g, orange1.1g016108m.g, orange1.1g039801m.g, orange1.1g045279m.g, orange1.1g039143m.g, orange1.1g039100m.g, orange1.1g046567m.g, orange1.1g005073m.g, orange1.1g023338m.g, orange1.1g039337m.g, orange1.1g035533m.g, orange1.1g043884m.g, orange1.1g042625m.g, orange1.1g040821m.g,
orange1.1g036942m.g, orange1.1g021710m.g, orange1.1g003203m.g, orange1.1g009607m.g, orange1.1g009850m.g, orange1.1g028624m.g, orange1.1g045475m.g, orange1.1g037771m.g, orange1.1g001057m.g, orange1.1g043511m.g, orange1.1g009130m.g, orange1.1g047029m.g, orange1.1g018069m.g, orange1.1g041129m.g, orange1.1g046132m.g, orange1.1g000272m.g, orange1.1g006793m.g, orange1.1g024906m.g, orange1.1g044645m.g, orange1.1g036686m.g, orange1.1g015964m.g, orange1.1g014891m.g, orange1.1g045906m.g, orange1.1g027099m.g, orange1.1g029070m.g,
orange1.1g041288m.g, orange1.1g035370m.g, orange1.1g044568m.g, orange1.1g017171m.g, orange1.1g029389m.g, orange1.1g037367m.g, orange1.1g016257m.g, orange1.1g048048m.g, orange1.1g010653m.g, orange1.1g037140m.g, orange1.1g025971m.g, orange1.1g039575m.g, orange1.1g001634m.g, orange1.1g021333m.g, orange1.1g042921m.g, orange1.1g044111m.g, orange1.1g008454m.g, orange1.1g036781m.g, orange1.1g000789m.g, orange1.1g038717m.g, orange1.1g021121m.g, orange1.1g042250m.g, orange1.1g022239m.g, orange1.1g008521m.g, orange1.1g038487m.g,
orange1.1g042118m.g, orange1.1g044331m.g, orange1.1g037842m.g, orange1.1g025860m.g, orange1.1g007796m.g, orange1.1g015560m.g, orange1.1g039436m.g, orange1.1g040742m.g, orange1.1g011345m.g, orange1.1g033325m.g, orange1.1g012195m.g, orange1.1g035736m.g, orange1.1g035961m.g, orange1.1g026841m.g, orange1.1g036356m.g, orange1.1g007296m.g, orange1.1g040506m.g, orange1.1g002540m.g, orange1.1g031575m.g, orange1.1g009995m.g, orange1.1g016149m.g, orange1.1g031070m.g, orange1.1g041839m.g, orange1.1g043350m.g, orange1.1g023255m.g,
orange1.1g024357m.g, orange1.1g042859m.g, orange1.1g004188m.g, orange1.1g048444m.g, orange1.1g037115m.g, orange1.1g006000m.g, orange1.1g027552m.g, orange1.1g045617m.g, orange1.1g048391m.g, orange1.1g008726m.g, orange1.1g042460m.g, orange1.1g037392m.g, orange1.1g007321m.g, orange1.1g031416m.g, orange1.1g007192m.g, orange1.1g028982m.g, orange1.1g038884m.g, orange1.1g019062m.g, orange1.1g040599m.g, orange1.1g035855m.g, orange1.1g041985m.g, orange1.1g016076m.g, orange1.1g029264m.g, orange1.1g019667m.g, orange1.1g041667m.g,
orange1.1g043995m.g, orange1.1g039009m.g, orange1.1g017854m.g, orange1.1g048452m.g, orange1.1g012511m.g, orange1.1g010060m.g, orange1.1g022951m.g, orange1.1g009329m.g, orange1.1g012762m.g, orange1.1g021425m.g, orange1.1g031812m.g, orange1.1g032151m.g, orange1.1g034529m.g, orange1.1g033540m.g, orange1.1g047991m.g, orange1.1g035714m.g, orange1.1g001167m.g, orange1.1g045787m.g, orange1.1g031596m.g, orange1.1g038643m.g, orange1.1g045765m.g, orange1.1g019829m.g, orange1.1g036182m.g, orange1.1g032326m.g, orange1.1g027653m.g,
orange1.1g046558m.g, orange1.1g027699m.g, orange1.1g037958m.g, orange1.1g045314m.g, orange1.1g044780m.g, orange1.1g040919m.g, orange1.1g040959m.g, orange1.1g008728m.g, orange1.1g018689m.g, orange1.1g041720m.g, orange1.1g008827m.g, orange1.1g006760m.g, orange1.1g034304m.g, orange1.1g047980m.g, orange1.1g023188m.g, orange1.1g032126m.g, orange1.1g009336m.g, orange1.1g044582m.g, orange1.1g020974m.g, orange1.1g027358m.g, orange1.1g045050m.g, orange1.1g036360m.g, orange1.1g040175m.g, orange1.1g048674m.g, orange1.1g039107m.g,
orange1.1g041957m.g, orange1.1g042640m.g, orange1.1g007271m.g, orange1.1g016893m.g, orange1.1g035703m.g, orange1.1g045399m.g, orange1.1g007558m.g, orange1.1g003581m.g, orange1.1g047816m.g, orange1.1g017023m.g, orange1.1g016976m.g, orange1.1g022553m.g, orange1.1g042033m.g, orange1.1g001061m.g, orange1.1g025034m.g, orange1.1g038235m.g, orange1.1g013303m.g, orange1.1g007411m.g, orange1.1g013534m.g, orange1.1g000906m.g, orange1.1g046001m.g, orange1.1g046373m.g, orange1.1g041580m.g, orange1.1g036367m.g, orange1.1g046726m.g,
orange1.1g045335m.g, orange1.1g031729m.g, orange1.1g035898m.g, orange1.1g044872m.g, orange1.1g004107m.g, orange1.1g037231m.g, orange1.1g027975m.g, orange1.1g042449m.g, orange1.1g001070m.g, orange1.1g001374m.g, orange1.1g038852m.g, orange1.1g026795m.g, orange1.1g020233m.g, orange1.1g044805m.g, orange1.1g016574m.g, orange1.1g045010m.g, orange1.1g045489m.g, orange1.1g042461m.g, orange1.1g032664m.g, orange1.1g041470m.g, orange1.1g017705m.g, orange1.1g012745m.g, orange1.1g042083m.g, orange1.1g021693m.g, orange1.1g040851m.g,
orange1.1g005310m.g, orange1.1g017664m.g, orange1.1g040711m.g, orange1.1g040623m.g, orange1.1g021546m.g, orange1.1g006808m.g, orange1.1g044358m.g, orange1.1g019945m.g, orange1.1g039031m.g, orange1.1g019804m.g, orange1.1g021795m.g, orange1.1g035032m.g, orange1.1g000194m.g, orange1.1g022586m.g, orange1.1g042883m.g, orange1.1g047474m.g, orange1.1g006637m.g, orange1.1g044010m.g, orange1.1g034966m.g, orange1.1g025148m.g, orange1.1g017904m.g, orange1.1g029249m.g, orange1.1g016829m.g, orange1.1g038229m.g, orange1.1g017385m.g,
orange1.1g042084m.g, orange1.1g036178m.g, orange1.1g038360m.g, orange1.1g039277m.g, orange1.1g045019m.g, orange1.1g007839m.g, orange1.1g002128m.g, orange1.1g010995m.g, orange1.1g004684m.g, orange1.1g029059m.g, orange1.1g001405m.g, orange1.1g038665m.g, orange1.1g023979m.g, orange1.1g016007m.g, orange1.1g017177m.g, orange1.1g031131m.g, orange1.1g038944m.g, orange1.1g046417m.g, orange1.1g034915m.g, orange1.1g044941m.g, orange1.1g041658m.g, orange1.1g048137m.g, orange1.1g003973m.g, orange1.1g016521m.g, orange1.1g046463m.g,
orange1.1g020877m.g, orange1.1g030784m.g, orange1.1g019964m.g, orange1.1g046631m.g, orange1.1g005990m.g, orange1.1g026315m.g, orange1.1g044473m.g, orange1.1g012540m.g, orange1.1g044575m.g, orange1.1g044642m.g, orange1.1g045986m.g, orange1.1g036739m.g, orange1.1g042131m.g, orange1.1g041590m.g, orange1.1g031228m.g, orange1.1g037279m.g, orange1.1g039017m.g, orange1.1g046370m.g, orange1.1g042746m.g, orange1.1g000057m.g, orange1.1g008637m.g, orange1.1g033041m.g, orange1.1g030077m.g, orange1.1g046037m.g, orange1.1g038678m.g,
orange1.1g030475m.g, orange1.1g047277m.g, orange1.1g030797m.g, orange1.1g041135m.g, orange1.1g025630m.g, orange1.1g012200m.g, orange1.1g016330m.g, orange1.1g046524m.g, orange1.1g044463m.g, orange1.1g035068m.g, orange1.1g026484m.g, orange1.1g042742m.g, orange1.1g034123m.g, orange1.1g017293m.g, orange1.1g040681m.g, orange1.1g000889m.g, orange1.1g037283m.g, orange1.1g000858m.g, orange1.1g008668m.g, orange1.1g020289m.g, orange1.1g019072m.g, orange1.1g002512m.g, orange1.1g039027m.g, orange1.1g042910m.g, orange1.1g028183m.g,
orange1.1g000831m.g, orange1.1g013676m.g, orange1.1g032804m.g, orange1.1g045574m.g, orange1.1g040067m.g, orange1.1g033438m.g, orange1.1g018567m.g, orange1.1g043543m.g, orange1.1g017203m.g, orange1.1g002690m.g, orange1.1g047115m.g, orange1.1g035593m.g, orange1.1g010166m.g, orange1.1g041516m.g, orange1.1g043647m.g, orange1.1g018008m.g, orange1.1g025199m.g, orange1.1g036842m.g, orange1.1g048416m.g, orange1.1g004349m.g, orange1.1g023293m.g, orange1.1g036219m.g, orange1.1g044025m.g, orange1.1g013640m.g, orange1.1g027945m.g,
orange1.1g046419m.g, orange1.1g034819m.g, orange1.1g037081m.g, orange1.1g045485m.g, orange1.1g002724m.g, orange1.1g020632m.g, orange1.1g041914m.g, orange1.1g017373m.g, orange1.1g029220m.g, orange1.1g007519m.g, orange1.1g033932m.g, orange1.1g013841m.g, orange1.1g045794m.g, orange1.1g032197m.g, orange1.1g012307m.g, orange1.1g001895m.g, orange1.1g046414m.g, orange1.1g036760m.g, orange1.1g047588m.g, orange1.1g009424m.g, orange1.1g042376m.g, orange1.1g005373m.g, orange1.1g047764m.g, orange1.1g032189m.g, orange1.1g037180m.g,
orange1.1g011390m.g, orange1.1g032039m.g, orange1.1g045378m.g, orange1.1g041767m.g, orange1.1g028069m.g, orange1.1g046446m.g, orange1.1g029293m.g, orange1.1g015430m.g, orange1.1g022562m.g, orange1.1g044480m.g, orange1.1g043890m.g, orange1.1g014202m.g, orange1.1g026764m.g, orange1.1g044409m.g, orange1.1g042154m.g, orange1.1g030886m.g, orange1.1g041976m.g, orange1.1g022140m.g, orange1.1g037255m.g, orange1.1g036054m.g, orange1.1g047241m.g, orange1.1g026173m.g, orange1.1g027165m.g, orange1.1g035705m.g, orange1.1g044496m.g,
orange1.1g025495m.g, orange1.1g026797m.g, orange1.1g029755m.g, orange1.1g039790m.g, orange1.1g006212m.g, orange1.1g026469m.g, orange1.1g027122m.g, orange1.1g010133m.g, orange1.1g021667m.g, orange1.1g043169m.g, orange1.1g015107m.g, orange1.1g036592m.g, orange1.1g037134m.g, orange1.1g020014m.g, orange1.1g013833m.g, orange1.1g045671m.g, orange1.1g019763m.g, orange1.1g002208m.g, orange1.1g041639m.g, orange1.1g045306m.g, orange1.1g019209m.g, orange1.1g045338m.g, orange1.1g033901m.g, orange1.1g035163m.g, orange1.1g019760m.g,
orange1.1g007386m.g, orange1.1g001297m.g, orange1.1g034143m.g, orange1.1g022175m.g, orange1.1g023552m.g, orange1.1g033730m.g, orange1.1g011991m.g, orange1.1g047144m.g, orange1.1g000537m.g, orange1.1g021444m.g, orange1.1g032655m.g, orange1.1g046813m.g, orange1.1g042773m.g, orange1.1g040915m.g, orange1.1g020960m.g, orange1.1g046581m.g, orange1.1g042357m.g, orange1.1g039619m.g, orange1.1g048384m.g, orange1.1g007936m.g, orange1.1g007123m.g, orange1.1g043477m.g, orange1.1g010472m.g, orange1.1g037490m.g, orange1.1g039604m.g,
orange1.1g037552m.g, orange1.1g045795m.g, orange1.1g009571m.g, orange1.1g033061m.g, orange1.1g047765m.g, orange1.1g045382m.g, orange1.1g010855m.g, orange1.1g043461m.g, orange1.1g014340m.g, orange1.1g038977m.g
